MapMan bin: RNA processing > pre-mRNA splicing > spliceosome-associated non-snRNP MOS4-associated complex (MAC) > associated components > component SKIP/MAC6
Species: Fragaria vesca
Database: MapMan bin assignment (PLAZA 5.0)
Identifier: 16.2.5.2.2
Parent bin: RNA processing > pre-mRNA splicing > spliceosome-associated non-snRNP MOS4-associated complex (MAC) > associated components

Genes assigned to this bin (2):
- FvH4_4g35450
- FvH4_1g05870
